Pathway: Nitrogen metabolism - Allostella vacuolata
KEGG pathway svc00910
Organism: Allostella vacuolata (Prokaryotes > Bacteria > Alphaproteobacteria > Allostella)
Derived from the reference map by orthology, which does not show that the pathway is active here.
Class: Metabolism > Energy metabolism

Dissimilatory nitrate reduction, nitrate => ammonia (module M00530, partly present)
1) Nitrate => Nitrite. Nitrite + Acceptor + H2O <=> Nitrate + Reduced acceptor (R00798, EC 1.7.99.-). Catalysed by nitrate reductase / nitrite oxidoreductase, alpha subunit: narG (STVA_04590); nitrate reductase / nitrite oxidoreductase, beta subunit: narH (STVA_04580); nitrate reductase gamma subunit: narI (STVA_04560). Alternatively: Nitrate + Hydroquinone <=> Nitrite + Quinone + H2O (R09497, EC 1.7.5.1). Catalysed by nitrate reductase / nitrite oxidoreductase, alpha subunit: narG; nitrate reductase / nitrite oxidoreductase, beta subunit: narH; nitrate reductase gamma subunit: narI.
2) Nitrite => Ammonia. Reaction R00787 or R05712. No gene is listed for this step.

Further reactions
Ammonia => L-Glutamine. ATP + L-Glutamate + Ammonia <=> ADP + Orthophosphate + L-Glutamine (R00253, EC 6.3.1.2). Catalysed by glutamine synthetase: STVA_19580, STVA_50730, STVA_22650, STVA_30020.
L-Glutamate <=> Ammonia. L-Glutamate + NAD+ + H2O <=> 2-Oxoglutarate + Ammonia + NADH + H+ (R00243, EC 1.4.1.2). Catalysed by glutamate dehydrogenase: STVA_52440.
L-Glutamate <=> Ammonia. L-Glutamate + NADP+ + H2O <=> 2-Oxoglutarate + Ammonia + NADPH + H+ (R00248, EC 1.4.1.13). Catalysed by glutamate synthase (NADPH) large chain: STVA_50270; glutamate synthase (NADPH) small chain: STVA_50290.
L-Glutamine => L-Glutamate. 2 L-Glutamate + NADP+ <=> L-Glutamine + 2-Oxoglutarate + NADPH + H+ (R00114, EC 1.4.1.13). Catalysed by glutamate synthase (NADPH) large chain: STVA_50270; glutamate synthase (NADPH) small chain: STVA_50290.
CO2 => HCO3-. HCO3- + H+ <=> CO2 + H2O (R10092, EC 4.2.1.1). Catalysed by carbonic anhydrase: cynT (STVA_14650).
2-Nitropropane => Nitrite. Ethylnitronate + Oxygen + Reduced FMN <=> Acetaldehyde + Nitrite + FMN + H2O (R00025, EC 1.13.12.16). Catalysed by nitronate monooxygenase: STVA_29680.

Other genes on the map
STVA_04600: hypothetical protein [K02575]
